MapMan bin: Solute transport > carrier-mediated transport > anion channel / anion:proton antiporter (CLC)
Species: Beta vulgaris subsp. vulgaris
Database: MapMan bin assignment (MapMan store resource 534)
Identifier: 24.2.15
Parent bin: Solute transport > carrier-mediated transport

Genes assigned to this bin (8):
- bv1_013690_sufe
- bv2_041820_irum
- bv4_078020_ieaw
- bv5_113110_wkdm
- bv6_145400_ufcg
- bv8_193430_icss
- bv9_218670_catm
- bv_008720_sucs
